# Steroid biosynthesis - Leishmania major
KEGG pathway lma00100
Organism: Leishmania major (Eukaryotes > Protists > Euglenozoa > Kinetoplasts)
The steps and any description are KEGG's general ones. This genome's genes are matched to them by orthology.
Class: Metabolism > Lipid metabolism

Ergocalciferol biosynthesis, FPP => ergosterol/ergocalciferol (module M00102, partly present)
(1) trans,trans-Farnesyl diphosphate => Presqualene diphosphate. 2 trans,trans-Farnesyl diphosphate <=> Diphosphate + Presqualene diphosphate (R00702, EC 2.5.1.21). Catalysed by farnesyl-diphosphate farnesyltransferase: LMJF_31_2940.
(2) Presqualene diphosphate => Squalene. Presqualene diphosphate + NADPH + H+ <=> Diphosphate + Squalene + NADP+ (R02872, EC 2.5.1.21). Catalysed by farnesyl-diphosphate farnesyltransferase: LMJF_31_2940.
(3) Squalene => (S)-2,3-Epoxysqualene. Squalene + Oxygen + [Reduced NADPH---hemoprotein reductase] <=> (S)-2,3-Epoxysqualene + [Oxidized NADPH---hemoprotein reductase] + H2O (R02874, EC 1.14.14.17). Catalysed by squalene monooxygenase: LMJF_13_1620.
(4) (S)-2,3-Epoxysqualene <=> Lanosterol (R03199, EC 5.4.99.7). Catalysed by lanosterol synthase: LMJF_06_0650.
(5) Lanosterol => 4,4-Dimethyl-5alpha-cholesta-8,14,24-trien-3beta-ol. Lanosterol + 3 [Reduced NADPH---hemoprotein reductase] + 3 Oxygen <=> 4,4-Dimethyl-5alpha-cholesta-8,14,24-trien-3beta-ol + Formate + 3 [Oxidized NADPH---hemoprotein reductase] + 4 H2O (R05640, EC 1.14.14.154). Catalysed by sterol 14alpha-demethylase: LMJF_11_1100.
(6) 4,4-Dimethyl-5alpha-cholesta-8,14,24-trien-3beta-ol => 14-Demethyllanosterol. 14-Demethyllanosterol + NADP+ <=> 4,4-Dimethyl-5alpha-cholesta-8,14,24-trien-3beta-ol + NADPH + H+ (R05639, EC 1.3.1.70). Catalysed by Delta14-sterol reductase: LMJF_32_2320.
(7) 14-Demethyllanosterol => 4alpha-Methylzymosterol-4-carboxylate. Reaction R07509. No gene is listed for this step.
(8) 4alpha-Methylzymosterol-4-carboxylate => 3-Keto-4-methylzymosterol. Reaction R07494. No gene is listed for this step.
(9) 3-Keto-4-methylzymosterol => 4alpha-Methylzymosterol. Reaction R07495. No gene is listed for this step.
(10) 4alpha-Methylzymosterol => 4alpha-Carboxy-5alpha-cholesta-8,24-dien-3beta-ol. Reaction R12403. No gene is listed for this step.
(11) 4alpha-Carboxy-5alpha-cholesta-8,24-dien-3beta-ol => Zymosterone. Reaction R12404. No gene is listed for this step.
(12) Zymosterone => Zymosterol. Reaction R12405. No gene is listed for this step.
(13) Zymosterol => Fecosterol. S-Adenosyl-L-methionine + Zymosterol <=> S-Adenosyl-L-homocysteine + Fecosterol (R04427, EC 2.1.1.41). Catalysed by sterol 24-C-methyltransferase: LmSMT (LMJF_36_2390), LMJF_36_2380.
(14) Fecosterol <=> Episterol (R07497). Catalysed by C-8 sterol isomerase: LMJF_29_2140.
(15) Episterol => 5-Dehydroepisterol. Episterol + 2 Ferrocytochrome b5 + Oxygen + 2 H+ <=> 5-Dehydroepisterol + 2 Ferricytochrome b5 + 2 H2O (R07491, EC 1.14.19.20). Catalysed by Delta7-sterol 5-desaturase: LMJF_23_1300.
(16) 5-Dehydroepisterol => Ergosta-5,7,22,24(28)-tetraen-3beta-ol. Reaction R07506. No gene is listed for this step.
(17) Ergosta-5,7,22,24(28)-tetraen-3beta-ol => Ergosterol. Ergosterol + NADP+ <=> Ergosta-5,7,22,24(28)-tetraen-3beta-ol + NADPH + H+ (R05641, EC 1.3.1.71). Catalysed by Delta24(24(1))-sterol reductase: LMJF_33_0680.
(18) Ergosterol => Vitamin D2. Ergosterol + hn <=> Vitamin D2 (R03677). Non-enzymatic.

Further reactions
* Cycloartenol => 24-Methylidenecycloartanol. Cycloartenol + S-Adenosyl-L-methionine <=> 24-Methylidenecycloartanol + S-Adenosyl-L-homocysteine (R07481, EC 2.1.1.41). Catalysed by sterol 24-C-methyltransferase: LmSMT, LMJF_36_2380.
* Obtusifoliol => 4alpha-Methyl-5alpha-ergosta-8,14,24(28)-trien-3beta-ol. Obtusifoliol + 3 [Reduced NADPH---hemoprotein reductase] + 3 Oxygen <=> 4alpha-Methyl-5alpha-ergosta-8,14,24(28)-trien-3beta-ol + Formate + 3 [Oxidized NADPH---hemoprotein reductase] + 4 H2O (R05731, EC 1.14.14.154). Catalysed by sterol 14alpha-demethylase: LMJF_11_1100.
* 4alpha-Methyl-5alpha-ergosta-8,14,24(28)-trien-3beta-ol => 4alpha-Methylfecosterol. 4alpha-Methyl-5alpha-ergosta-8,14,24(28)-trien-3beta-ol + NADPH + H+ <=> 4alpha-Methylfecosterol + NADP+ (R07483, EC 1.3.1.70). Catalysed by Delta14-sterol reductase: LMJF_32_2320.
* Delta7-Avenasterol => 5-Dehydroavenasterol. Delta7-Avenasterol + 2 Ferrocytochrome b5 + Oxygen + 2 H+ <=> 5-Dehydroavenasterol + 2 Ferricytochrome b5 + 2 H2O (R07486, EC 1.14.19.20). Catalysed by Delta7-sterol 5-desaturase: LMJF_23_1300.
* Lathosterol => 7-Dehydrocholesterol. Lathosterol + 2 Ferrocytochrome b5 + Oxygen + 2 H+ <=> 7-Dehydrocholesterol + 2 Ferricytochrome b5 + 2 H2O (R07215, EC 1.14.19.20). Catalysed by Delta7-sterol 5-desaturase: LMJF_23_1300.
* Episterol => 5,7,24(28)-Ergostatrienol. Episterol + 2 Ferrocytochrome b5 + Oxygen + 2 H+ <=> 5,7,24(28)-Ergostatrienol + 2 Ferricytochrome b5 + 2 H2O (R07505). Catalysed by Delta7-sterol 5-desaturase: LMJF_23_1300.
* Lanosterol => 4,4-Dimethyl-5alpha-cholesta-8,14,24-trien-3beta-ol. Lanosterol + 6 Reduced ferredoxin + 6 H+ + 3 Oxygen <=> 4,4-Dimethyl-5alpha-cholesta-8,14,24-trien-3beta-ol + Formate + 6 Oxidized ferredoxin + 4 H2O (R12323, EC 1.14.15.36). Catalysed by sterol 14alpha-demethylase: LMJF_11_1100.

Compounds on the reference map, across all species
Cholesterol; trans,trans-Farnesyl diphosphate; Squalene; (S)-2,3-Epoxysqualene; 7-Dehydrocholesterol; Lathosterol; Calcidiol; Calcitriol; Ergosterol; Lanosterol; beta-Sitosterol; Campesterol; Desmosterol; Cycloartenol; Obtusifoliol; Cycloeucalenol; Cholesterol ester; Presqualene diphosphate; 5alpha-Cholest-8-en-3beta-ol; Fecosterol; 4alpha-Methylzymosterol; 7-Dehydrodesmosterol; 14-Demethyllanosterol; 24,25-Dihydrolanosterol; Zymosterol; 5alpha-Cholesta-7,24-dien-3beta-ol; Ergosta-5,7,22,24(28)-tetraen-3beta-ol; Vitamin D2; Stigmasterol; Vitamin D3; Secalciferol; Brassicasterol; Isofucosterol; 24-Methylidenecycloartanol; 4,4-Dimethyl-5alpha-cholesta-8,14,24-trien-3beta-ol; 4alpha-Methyl-5alpha-ergosta-8,14,24(28)-trien-3beta-ol; 24-Methylenelophenol; 24-Ethylidenelophenol; 4alpha-Methylfecosterol; Episterol; 5-Dehydroepisterol; 24-Methylenecholesterol; Delta7-Avenasterol; 5-Dehydroavenasterol; 4alpha-Methylzymosterol-4-carboxylate; 3-Keto-4-methylzymosterol; 4,4-Dimethyl-5alpha-cholesta-8-en-3beta-ol; Calcitetrol; 24-epi-Campesterol; 4alpha-Carboxy-5alpha-cholesta-8,24-dien-3beta-ol; 3beta-Hydroxy-4beta,14alpha-dimethyl-9beta,19-cyclo-5alpha-ergost-24(24(1))-en-4alpha-carboxylate; 3beta-Hydroxyergosta-7,24(24(1))-dien-4alpha-carboxylate; 4alpha-Carboxy-stigmasta-7,24(24(1))-dien-3beta-ol; Cycloeucalenone; Episterone; Avenastenone; Zymosterone

Related pathways
* Terpenoid backbone biosynthesis
